Dimethylallyl diphosphate biosynthesis in Thermohalobacter berrensis

Class: Isoprenoid biosynthesis. Proteins placed by automatic annotation (unreviewed entries).

Sub-pathway: dimethylallyl diphosphate from (2E)-4-hydroxy-3-methylbutenyl diphosphate
Step 1 of 1: 4-hydroxy-3-methylbut-2-enyl diphosphate reductase (EC 1.17.7.4). Genes: ispH (BET03_01450, A0A419TBE3)
  dimethylallyl diphosphate + 2 oxidized [2Fe-2S]-[ferredoxin] + H2O = (2E)-4-hydroxy-3-methylbut-2-enyl diphosphate + 2 reduced [2Fe-2S]-[ferredoxin] + 2 H(+) [RHEA:24825]
  isopentenyl diphosphate + 2 oxidized [2Fe-2S]-[ferredoxin] + H2O = (2E)-4-hydroxy-3-methylbut-2-enyl diphosphate + 2 reduced [2Fe-2S]-[ferredoxin] + 2 H(+) [RHEA:24488]
